A KEGG organism pathway
Organism: Geospiza fortis (medium ground-finch) (Eukaryotes > Animals > Birds > Passeriformes)
Genes are placed on KEGG's reference pathway by orthology. The organism may not use every step.

[Reaction sequence 1]
(1) UDP-glucose <=> UDP-glucuronate. UDP-glucose + H2O + 2 NAD+ <=> UDP-glucuronate + 2 NADH + 2 H+ (R00286, EC 1.1.1.22). Catalysed by UDPglucose 6-dehydrogenase: UGDH (102039049).
(2) UDP-glucuronate <=> beta-D-Glucuronoside. UDP-glucuronate + ROH <=> UDP + beta-D-Glucuronoside (R01383, EC 2.4.1.17). Catalysed by glucuronosyltransferase: UGT2A1 (102032537), 102043266, 102043435, 102043602, 102043764, 102043925, 102044098, 102044770.
(3) beta-D-Glucuronoside => D-Glucuronate. H2O + beta-D-Glucuronoside <=> D-Glucuronate + Alcohol (R01478, EC 3.2.1.31). Catalysed by beta-glucuronidase: GUSB (102033794); klotho: KL (102044147).
(4) D-Glucuronate <=> L-Gulonate. L-Gulonate + NADP+ <=> D-Glucuronate + NADPH + H+ (R01481, EC 1.1.1.2). Catalysed by alcohol dehydrogenase (NADP+): AKR1A1 (102039134).
(5) L-Gulonate <=> 3-Dehydro-L-gulonate. L-Gulonate + NAD+ <=> 3-Dehydro-L-gulonate + NADH + H+ (R02640, EC 1.1.1.45). Catalysed by L-gulonate 3-dehydrogenase: CRYL1 (102041430).
(6) 3-Dehydro-L-gulonate <=> L-Xylulose. 3-Dehydro-L-gulonate <=> L-Xylulose + CO2 (R01905, EC 4.1.1.34). Catalysed by dehydro-L-gulonate decarboxylase: BKGD (102034498).
(7) L-Xylulose <=> Xylitol. Xylitol + NADP+ <=> L-Xylulose + NADPH + H+ (R01904, EC 1.1.1.10). Catalysed by L-xylulose reductase: DCXR (102043505).
(8) Xylitol <=> D-Xylulose. Xylitol + NAD+ <=> D-Xylulose + NADH + H+ (R01896, EC 1.1.1.14). Catalysed by L-iditol 2-dehydrogenase: SORD (102037225).
(9) D-Xylulose <=> D-Xylulose 5-phosphate. ATP + D-Xylulose <=> ADP + D-Xylulose 5-phosphate (R01639, EC 2.7.1.17). Catalysed by xylulokinase: XYLB (102041858).

[Further reactions]
* D-Glucose 1-phosphate => UDP-glucose. UTP + D-Glucose 1-phosphate <=> Diphosphate + UDP-glucose (R00289, EC 2.7.7.9). Catalysed by UTP--glucose-1-phosphate uridylyltransferase: UGP2 (102043975).
* Xylitol <=> D-Xylose. Xylitol + NADP+ <=> D-Xylose + NADPH + H+ (R01431, EC 1.1.1.21). Catalysed by aldehyde reductase: 102032844, 102033009, 102033170, 102037110, 102037276, 102037443.
* D-Ribulose 5-phosphate <=> D-Xylulose 5-phosphate (R01529, EC 5.1.3.1). Catalysed by ribulose-phosphate 3-epimerase: RPE (102043542).
* D-Ribulose <=> D-Ribulose 5-phosphate. ATP + D-Ribulose <=> ADP + D-Ribulose 5-phosphate (R01526, EC 2.7.1.47). Catalysed by D-ribulokinase: FGGY (102039355).
* L-Arabitol <=> L-Arabinose. L-Arabitol + NAD+ <=> L-Arabinose + NADH + H+ (R01758, EC 1.1.1.21). Catalysed by aldehyde reductase: 102032844, 102033009, 102033170, 102037110, 102037276, 102037443.
* L-Arabitol <=> L-Arabinose. L-Arabitol + NADP+ <=> L-Arabinose + NADPH + H+ (R01759, EC 1.1.1.21). Catalysed by aldehyde reductase: 102032844, 102033009, 102033170, 102037110, 102037276, 102037443.
* D-Ribitol 5-phosphate <=> CDP-ribitol. CTP + D-Ribitol 5-phosphate <=> Diphosphate + CDP-ribitol (R02921, EC 2.7.7.40). Catalysed by D-ribitol-5-phosphate cytidylyltransferase: CRPPA (102043726).

The pathway described above: Pentose and glucuronate interconversions - Geospiza fortis (medium ground-finch)
KEGG pathway gfr00040
Class: Metabolism > Carbohydrate metabolism

[Modules complete in this genome]
* Glucuronate pathway (uronate pathway) (M00014)
